MapMan bin: Chromatin organisation > histone chaperone activities > CAF1 histone chaperone complex > component CAF1b/FAS2
Species: Chara braunii
Database: MapMan bin assignment (PLAZA 5.0)
Identifier: 12.2.1.2
Parent bin: Chromatin organisation > histone chaperone activities > CAF1 histone chaperone complex

Genes assigned to this bin (1):
- CBR_g20440
